Transport, Outer Membrane in Saccharopolyspora rectivirgula DSM 43747
Subsystem of EMBL GEMs Saccharopolyspora rectivirgula DSM 43747, a genome-scale metabolic model of Saccharopolyspora rectivirgula DSM 43747. It holds 8 reactions and 1 gene.
The model file names no subsystems; reactions are grouped by the subsystem or pathway that their identifiers have in BiGG, VMH, KEGG or MetaCyc, so a group may be only a fragment of its pathway.

1. 4-hydroxybenzaldehyde transport via diffusion (extracellular to periplasm)
   4-Hydroxybenzaldehyde [extracellular space] <=> 4-Hydroxybenzaldehyde [periplasm]

2. Benzaldehyde transport via diffusion (Extra-organism to periplasm)
   Benzaldehyde [periplasm] <=> Benzaldehyde [extracellular space]

3. Benzoate transport via diffusion (extracellular to periplasm)
   Benzoate [extracellular space] <=> Benzoate [periplasm]

4. Fatty acid (dodecanoate) transport via facilitated irreversible diffusion (extracellular to periplasm)
   Dodecanoate (n-C12:0) [extracellular space] => Dodecanoate (n-C12:0) [periplasm]

5. 4-hydroxyphenylacetate transport via diffusion (extracellular to periplasm)
   4-Hydroxyphenylacetate [extracellular space] <=> 4-Hydroxyphenylacetate [periplasm]
   Genes: WP_029721948.1

6. Octadecenoate (n-C18:1) transport via facilitated irreversible diffusion (extracellular to periplasm)
   Octadecenoate (n-C18:1) [extracellular space] => Octadecenoate (n-C18:1) [periplasm]

7. Protoheme transport irreversible out via diffusion (periplasm to extracellular)
   Protoheme [periplasm] => Protoheme [extracellular space]

8. Vanillin transport via diffusion  extracellular to periplasm
   Vanillin [extracellular space] <=> Vanillin [periplasm]